Receptor: avpr2aa
Organism: Danio rerio

Ligands in cell-cell communication lists:
- avp: listed by CellChatDB; AVP signalling; secreted signaling; KEGG: mmu04080
- oxt (Oxytocin-neurophysin 1 proprotein): listed by CellChatDB; AVP signalling; secreted signaling; KEGG: mmu04080